Carbohydrate-active enzymes of one genome, by CAZy family (locus or protein name [GenBank protein]).
Glycoside Hydrolases (GH) in 33 proteins; GlycosylTransferases (GT) in 54 proteins; Polysaccharide Lyases (PL) in 1 proteins; Carbohydrate Esterases (CE) in 13 proteins; Auxiliary Activitys (AA) in 3 proteins; Carbohydrate-Binding Modules (CBM) in 20 proteins

GH1
  DPQ31_05160 [AXK17116.1]
  DPQ31_15190 [AXK18964.1]
GH3
  DPQ31_14860 [AXK18903.1]
GH4
  DPQ31_26295 [AXK21024.1]
GH5
  DPQ31_29790 [AXK21645.1]
GH8
  DPQ31_13380 [AXK18624.1]
GH13
  DPQ31_03470 (TreC) [AXK16817.1]
  DPQ31_01595 [AXK16489.1]
  DPQ31_06035 [AXK17275.1]
  DPQ31_19205 [AXK21767.1]
  DPQ31_17670 [AXK19420.1]
GH18
  DPQ31_20700 [AXK19996.1]
GH18+CBM2
  DPQ31_01520 [AXK16474.1]
GH18+CE4+GT2
  DPQ31_17340 [AXK19357.1]
GH23
  DPQ31_08565 [AXK17746.1]
  DPQ31_28060 [AXK21347.1]
GH25
  DPQ31_11405 [AXK18269.1]
  DPQ31_17415 [AXK19372.1]
  DPQ31_18575 [AXK19593.1]
GH73
  DPQ31_06505 [AXK17361.1]
  DPQ31_02435 [AXK21662.1]
GH113
  DPQ31_16385 [AXK19186.1]
GH126
  DPQ31_26370 [AXK21039.1]
GH170
  DPQ31_04445 [AXK16990.1]
  DPQ31_04265 [AXK16956.1]
  DPQ31_04295 [AXK16962.1]
GHnc
  DPQ31_09880 [AXK17989.1]
  DPQ31_28050 [AXK21345.1]
GT1
  DPQ31_10395 [AXK18081.1]
  DPQ31_13920 [AXK18725.1]
GT2
  DPQ31_11180 [AXK18226.1]
  DPQ31_10750 [AXK18145.1]
  DPQ31_27445 [AXK21245.1]
  DPQ31_29440 [AXK21583.1]
  DPQ31_26445 [AXK21054.1]
  DPQ31_06295 [AXK21682.1]
  DPQ31_29435 [AXK21582.1]
  DPQ31_06315 [AXK21683.1]
  DPQ31_27480 [AXK21252.1]
  DPQ31_22515 [AXK20331.1]
  DPQ31_17355 [AXK19360.1]
  DPQ31_18750 [AXK19625.1]
GT2+GT2
  DPQ31_02205 [AXK16608.1]
  DPQ31_02190 [AXK16605.1]
  DPQ31_09760 [AXK17965.1]
GT4
  DPQ31_07955 (BshA) [AXK17633.1]
  DPQ31_27410 [AXK21238.1]
  DPQ31_26655 [AXK21095.1]
  DPQ31_26625 [AXK21089.1]
  DPQ31_26620 [AXK21088.1]
  DPQ31_18760 [AXK19627.1]
  DPQ31_18755 [AXK19626.1]
  DPQ31_24520 [AXK20690.1]
  DPQ31_18735 [AXK19622.1]
  DPQ31_18740 [AXK19623.1]
GT4+GT2
  DPQ31_01410 [AXK16456.1]
GT5
  DPQ31_23985 [AXK21800.1]
GT26
  DPQ31_27405 [AXK21237.1]
  DPQ31_26615 [AXK21813.1]
GT28
  DPQ31_02170 [AXK16602.1]
  DPQ31_22000 [AXK20240.1]
  DPQ31_20575 [AXK19973.1]
  DPQ31_19750 (MurG) [AXK19815.1]
GT35
  DPQ31_23990 [AXK20588.1]
GT51
  DPQ31_02645 [AXK16685.1]
  DPQ31_07560 [AXK17558.1]
  DPQ31_05660 [AXK17208.1]
  DPQ31_03045 [AXK16735.1]
  DPQ31_08025 [AXK17647.1]
  DPQ31_11460 [AXK18278.1]
  DPQ31_27180 [AXK21193.1]
GT102
  DPQ31_11185 [AXK18227.1]
GT119
  DPQ31_19745 (SpovE) [AXK19814.1]
  DPQ31_19555 [AXK19779.1]
  DPQ31_29260 [AXK21550.1]
  DPQ31_22580 [AXK20344.1]
  DPQ31_12400 [AXK18449.1]
  DPQ31_06290 [AXK17324.1]
GT122
  DPQ31_18745 [AXK19624.1]
GTnc
  DPQ31_29405 (PseG) [AXK21576.1]
PLnc
  DPQ31_26670 [AXK21098.1]
CE4
  DPQ31_00390 (PdaB) [AXK16279.1]
  DPQ31_02575 [AXK16673.1]
  DPQ31_02300 (PdaA) [AXK16627.1]
  DPQ31_09165 [AXK17858.1]
  DPQ31_09905 [AXK17993.1]
  DPQ31_14630 [AXK18859.1]
  DPQ31_09835 [AXK17980.1]
  DPQ31_26270 [AXK21019.1]
  DPQ31_20275 [AXK19918.1]
  DPQ31_18280 (PdaB) [AXK19536.1]
CE9
  DPQ31_18990 (NagA) [AXK19671.1]
CE14
  DPQ31_07950 (Bshb1) [AXK17632.1]
AA10
  DPQ31_14050 [AXK18749.1]
AA10+CBM5
  DPQ31_13910 [AXK18724.1]
  DPQ31_29460 [AXK21587.1]
CBM5
  DPQ31_02440 [AXK16654.1]
  DPQ31_29495 [AXK21594.1]
CBM13
  DPQ31_02475 [AXK16659.1]
CBM32
  DPQ31_02655 [AXK16687.1]
CBM34+GH13
  DPQ31_19210 [AXK19711.1]
CBM41+CBM48+GH13
  DPQ31_13640 (PulA) [AXK18672.1]
CBM48+GH13
  DPQ31_23970 [AXK20585.1]
CBM50
  DPQ31_07715 [AXK17586.1]
  DPQ31_07680 [AXK17579.1]
  DPQ31_20955 (SpoviD) [AXK20043.1]
  DPQ31_21120 [AXK20076.1]
CBM50+CBM50
  DPQ31_28090 [AXK21352.1]
  DPQ31_20495 [AXK19961.1]
CBM50+CBM50+GH18
  DPQ31_18225 [AXK19525.1]
CBM68+CBM48+GH13
  DPQ31_24810 (PulA) [AXK21803.1]

The entry described above is Bacillus sp. COPE52.